# Arginine and proline metabolism - Hyla sarda (Sardinian treefrog)
KEGG pathway hsq00330
Organism: Hyla sarda (Sardinian treefrog) (Eukaryotes > Animals > Amphibians > Anura)
Projected from a reference pathway through KEGG orthologs, so not all of it need apply to this organism.
Only part of this genome's gene assignments is listed here.
Class: Metabolism > Amino acid metabolism

Proline metabolism (module M00972, complete in this genome)
1) L-Ornithine <=> L-Glutamate 5-semialdehyde. L-Ornithine + 2-Oxoglutarate <=> L-Glutamate 5-semialdehyde + L-Glutamate (R00667, EC 2.6.1.13). Catalysed by ornithine--oxo-acid transaminase: OAT (130281850).
2) L-Glutamate 5-semialdehyde <=> (S)-1-Pyrroline-5-carboxylate. L-Glutamate 5-semialdehyde <=> (S)-1-Pyrroline-5-carboxylate + H2O (R03314). Non-enzymatic.
3) (S)-1-Pyrroline-5-carboxylate <=> L-Proline. L-Proline + NAD+ <=> (S)-1-Pyrroline-5-carboxylate + NADH + H+ (R01248, EC 1.5.1.2). Catalysed by pyrroline-5-carboxylate reductase: PYCR1 (130297739). Alternatively: L-Proline + NADP+ <=> (S)-1-Pyrroline-5-carboxylate + NADPH + H+ (R01251, EC 1.5.1.2). Catalysed by pyrroline-5-carboxylate reductase: PYCR1.
4) L-Proline => (S)-1-Pyrroline-5-carboxylate. L-Proline + Quinone <=> (S)-1-Pyrroline-5-carboxylate + Hydroquinone (R01253, EC 1.5.5.2). Catalysed by proline dehydrogenase: PRODH (130281938).

Creatine pathway (module M00047, complete in this genome)
1) L-Arginine <=> Guanidinoacetate. L-Arginine + Glycine <=> L-Ornithine + Guanidinoacetate (R00565, EC 2.1.4.1). Catalysed by glycine amidinotransferase: GATM (130366908).
2) Guanidinoacetate => Creatine. S-Adenosyl-L-methionine + Guanidinoacetate <=> S-Adenosyl-L-homocysteine + Creatine (R01883, EC 2.1.1.2). Catalysed by guanidinoacetate N-methyltransferase: GAMT (130267314).
3) Creatine => Phosphocreatine. ATP + Creatine <=> ADP + Phosphocreatine (R01881, EC 2.7.3.2). Catalysed by creatine kinase: CKB (130295199), CKMT1A (130368440).
4) Phosphocreatine => Creatinine. Phosphocreatine <=> Creatinine + Orthophosphate (R07420). Non-enzymatic.

Proline biosynthesis, glutamate => proline (module M00015, complete in this genome)
1) L-Glutamate => L-Glutamyl 5-phosphate. ATP + L-Glutamate <=> ADP + L-Glutamyl 5-phosphate (R00239, EC 2.7.2.11). Catalysed by delta-1-pyrroline-5-carboxylate synthetase: ALDH18A1 (130283374).
2) L-Glutamyl 5-phosphate => L-Glutamate 5-semialdehyde. L-Glutamate 5-semialdehyde + Orthophosphate + NADP+ <=> L-Glutamyl 5-phosphate + NADPH + H+ (R03313, EC 1.2.1.41). Catalysed by delta-1-pyrroline-5-carboxylate synthetase: ALDH18A1.
3) L-Glutamate 5-semialdehyde <=> (S)-1-Pyrroline-5-carboxylate. L-Glutamate 5-semialdehyde <=> (S)-1-Pyrroline-5-carboxylate + H2O (R03314). Non-enzymatic.
4) (S)-1-Pyrroline-5-carboxylate <=> L-Proline. Reaction R01251 (PYCR1), as in step 3 of module M00972.

Further reactions
  S-Adenosyl-L-methionine => S-Adenosylmethioninamine. S-Adenosyl-L-methionine + H+ <=> S-Adenosylmethioninamine + CO2 (R00178, EC 4.1.1.50). Catalysed by S-adenosylmethionine decarboxylase: AMD1 (130362206).
  N4-Acetylaminobutanal => 4-Acetamidobutanoate. N4-Acetylaminobutanal + NAD+ + H2O <=> 4-Acetamidobutanoate + NADH + H+ (R05050, EC 1.2.1.3). Catalysed by aldehyde dehydrogenase (NAD+): ALDH2 (130285022), ALDH16A1 (130294498); aldehyde dehydrogenase family 9 member A1: ALDH9A1 (130275525); aldehyde dehydrogenase family 7 member A1: ALDH7A1 (130287084).
  L-Ornithine => Putrescine. L-Ornithine <=> Putrescine + CO2 (R00670, EC 4.1.1.17). Catalysed by ornithine decarboxylase: AZIN2 (130355839), ODC1 (130361333).
  L-Arginine => N(omega)-Hydroxyarginine. L-Arginine + Oxygen + NADPH + H+ <=> N(omega)-Hydroxyarginine + NADP+ + H2O (R00558, EC 1.14.13.39). Catalysed by nitric-oxide synthase, brain: NOS1 (130285470); nitric-oxide synthase, endothelial: NOS3 (130272867).
  N(omega)-Hydroxyarginine => Nitric oxide. NADPH + 2 N(omega)-Hydroxyarginine + 2 Oxygen + H+ <=> NADP+ + 2 Nitric oxide + 2 L-Citrulline + 2 H2O (R00111, EC 1.14.13.39). Catalysed by nitric-oxide synthase, brain: NOS1; nitric-oxide synthase, endothelial: NOS3.
  4-Aminobutanoate => 4-Guanidinobutanoate. L-Arginine + 4-Aminobutanoate <=> L-Ornithine + 4-Guanidinobutanoate (R01989, EC 2.1.4.1). Catalysed by glycine amidinotransferase: GATM.
  4-Aminobutanoate => Homocarnosine. Homocarnosine + H2O <=> 4-Aminobutanoate + L-Histidine (R01992, EC 3.4.13.18, 3.4.13.20). Catalysed by beta-Ala-His dipeptidase: CNDP1 (130273914); cytosolic nonspecific dipeptidase: 130273916.
  4-Aminobutyraldehyde => 4-Aminobutanoate. 4-Aminobutyraldehyde + NADP+ + H2O <=> 4-Aminobutanoate + NADPH + H+ (R01986, EC 1.2.1.3). Catalysed by aldehyde dehydrogenase (NAD+): ALDH2, ALDH16A1; aldehyde dehydrogenase family 9 member A1: ALDH9A1; aldehyde dehydrogenase family 7 member A1: ALDH7A1.
  4-Aminobutyraldehyde => 4-Aminobutanoate. 4-Aminobutyraldehyde + NAD+ + H2O <=> 4-Aminobutanoate + NADH + H+ (R02549, EC 1.2.1.3). Catalysed by aldehyde dehydrogenase (NAD+): ALDH2, ALDH16A1; aldehyde dehydrogenase family 9 member A1: ALDH9A1; aldehyde dehydrogenase family 7 member A1: ALDH7A1.
  Putrescine => N-Acetylputrescine. Acetyl-CoA + Putrescine <=> CoA + N-Acetylputrescine (R01154, EC 2.3.1.57). Catalysed by diamine N-acetyltransferase: SAT1 (130356709).
  L-Proline => Hydroxyproline. L-Proline + 2-Oxoglutarate + Oxygen <=> Hydroxyproline + Succinate + CO2 (R01252, EC 1.14.11.2). Catalysed by prolyl 4-hydroxylase: P4HA1 (130282324), P4HA2 (130369609).
  L-1-Pyrroline-3-hydroxy-5-carboxylate => Hydroxyproline. Hydroxyproline + NAD+ <=> L-1-Pyrroline-3-hydroxy-5-carboxylate + NADH + H+ (R03291, EC 1.5.1.2). Catalysed by pyrroline-5-carboxylate reductase: PYCR1.
  L-1-Pyrroline-3-hydroxy-5-carboxylate => Hydroxyproline. Hydroxyproline + NADP+ <=> L-1-Pyrroline-3-hydroxy-5-carboxylate + NADPH + H+ (R03293, EC 1.5.1.2). Catalysed by pyrroline-5-carboxylate reductase: PYCR1.
  L-erythro-4-Hydroxyglutamate => (4R)-4-Hydroxy-2-oxoglutarate. L-erythro-4-Hydroxyglutamate + 2-Oxoglutarate <=> (4R)-4-Hydroxy-2-oxoglutarate + L-Glutamate (R05052, EC 2.6.1.1). Catalysed by aspartate aminotransferase, mitochondrial: GOT2 (130276268).
  D-Proline => 1-Pyrroline-2-carboxylate. D-Proline + Oxygen <=> 1-Pyrroline-2-carboxylate + Hydrogen peroxide (R02894, EC 1.4.3.3). Catalysed by D-amino-acid oxidase: DAO (130280693).

Modules complete in this genome
  Creatine pathway (M00047)
  Proline biosynthesis, glutamate => proline (M00015)
  Proline metabolism (M00972)
